A KEGG organism pathway
Organism: Shewanella bicestrii (Prokaryotes > Bacteria > other Gammaproteobacteria > Shewanella)
The steps and any description are KEGG's general ones. This genome's genes are matched to them by orthology.

[Genes]
* speF (CF168_01490): ornithine decarboxylase SpeF [K01581; EC 4.1.1.17]
* CF168_02385: type III PLP-dependent enzyme [K01581; EC 4.1.1.17]
* petA (CF168_17820): ubiquinol-cytochrome c reductase iron-sulfur subunit [K00411; EC 7.1.1.8]

Name of this pathway: Efferocytosis - Shewanella bicestrii
KEGG pathway sbj04148
Class: Cellular Processes > Transport and catabolism
